# Chromatin organisation > chromatin remodeling complexes

Organism: Cyanidioschyzon merolae
Source: MapMan bin assignment (Mercator4 X4, Ensembl Plants 39)

Chromatin organisation > chromatin remodeling complexes > ATPase core components (7):
- CYME_CML287C (helicase-like protein)
- CYME_CMM316C (homeotic gene regulator BRAHMA)
- CYME_CMO092C (DNA repair and recombination protein RAD26)
- CYME_CMQ363C (SWI/SNF related, matrix associated, actin dependent regulator of chromatin, subfamily a)
- CYME_CMR070C (SWI/SNF related, matrix associated, actin dependent regulator of chromatin, subfamily a-like)
- CYME_CMR259C (probable DNA repair protein RAD5)
- CYME_CMS464C (TBP-associated factor 172, similar to SWI2/SNF2 family)

Chromatin organisation > chromatin remodeling complexes > additional core components (3):
CYME_CML061C CYME_CMM233C CYME_CMM237C

Chromatin organisation > chromatin remodeling complexes > RVB helicase component (2):
- CYME_CMH022C (RuvB-like DNA/RNA helicase pontin)
- CYME_CMT427C (RuvB-like DNA/RNA helicase reptin)

Chromatin organisation > chromatin remodeling complexes > SWR1 complex (2):
- CMT353C
- CYME_CMN257C (similar to DNMT1 associated protein 1)

Identifier: 12.4
Parent bin: Chromatin organisation
Child terms with annotated genes: Chromatin organisation > chromatin remodeling complexes > ATPase core components (7); Chromatin organisation > chromatin remodeling complexes > additional core components (3); Chromatin organisation > chromatin remodeling complexes > RVB helicase component (2); Chromatin organisation > chromatin remodeling complexes > SWR1 complex (2)
